Organism: Arabidopsis thaliana
Source: MapMan bin assignment (MapMan store resource 532)

Dioxygenase (2):
- ALPHA DOX2 (alpha dioxygenase)
- DOX1 (Peroxidase superfamily protein)

MapMan bin: Lipid metabolism > fatty acid metabolism > fatty acid degradation > alpha-oxidation
Identifier: 5.1.9.4
Parent bin: Lipid metabolism > fatty acid metabolism > fatty acid degradation
Child terms with annotated genes: Lipid metabolism > fatty acid metabolism > fatty acid degradation > alpha-oxidation > alpha dioxygenase (2)
